RNA processing > organelle machinery > RNA modification > C-to-U RNA editing > PPR-type RNA editing factor activities > RNA editing factor (REME1)
Arabidopsis thaliana, MapMan bin assignment (PLAZA 5.0)

Identifier: 16.11.3.3.4.23
Parent bin: RNA processing > organelle machinery > RNA modification > C-to-U RNA editing > PPR-type RNA editing factor activities

Genes assigned to this bin (1):
- REME1 (Pentatricopeptide repeat (PPR) superfamily protein)
